RNA processing > mRNA silencing > miRNA pathway > miRNA degradation > methylated miRNA exoribonuclease (SDN)
Glycine max, MapMan bin assignment (MapMan store resource 533)

Identifier: 16.5.2.3.4
Parent bin: RNA processing > mRNA silencing > miRNA pathway > miRNA degradation

Genes assigned to this bin (3):
- LOC100785565 (small RNA degrading nuclease 3)
- LOC100802793 (small RNA degrading nuclease 5)
- LOC100796963 (small RNA degrading nuclease 5)
